One subsystem of EMBL GEMs Nonomuraea pusilla DSM 43357, a genome-scale metabolic model of Nonomuraea pusilla DSM 43357: 13 reactions and 8 genes.
The model file names no subsystems; reactions are grouped by the subsystem or pathway that their identifiers have in BiGG, VMH, KEGG or MetaCyc, so a group may be only a fragment of its pathway.

- H2O + NAD+ + Propanal → 2 H+ + NADH + Propionate (n-C3:0) in the cytosol. Aldehyde dehydrogenase  propanal  NAD, encoded by WP_055504845.1.
- H2O + NAD+ + Aminoacetaldehyde → Glycine + H+ + NADH in the cytosol. Aldehyde dehydrogenase  aminoacetaldehyde  NAD, encoded by WP_055504845.1.
- H2O + NAD+ + Hexanal → 2 H+ + Hexanoate (n-C6:0) + NADH in the cytosol. Aldehyde dehydrogenase  hexanal  NAD (EC 1.2.1.3, 1.2.1.36, 1.2.1.48), encoded by WP_055504845.1.
- H2O + Cellobiose → 2 D-Glucose in the extracellular space. Beta glucosidase  cellobiose (EC 3.2.1.21, 3.2.1.74), encoded by WP_055501509.1.
- H2O + Alpha Methyl D glucoside → D-Glucose + Methanol in the extracellular space. Beta glucosidase  methyl alpha D glucoside (EC 3.2.1.21), encoded by WP_055501509.1.
- H2O + Beta Methylglucoside → D-Glucose + Methanol in the extracellular space. Beta glucosidase (EC 3.2.1.21), encoded by WP_055501509.1.
- H2O + Formamide → Formate + Ammonium in the cytosol. FORAMD (EC 3.5.1.49), encoded by WP_055507235.1 or WP_091099939.1.
- D-Glucarate → H2O + 5 Dehydro 4 deoxy D glucarate in the cytosol. Glucarate dehydratase (EC 4.2.1.40), encoded by WP_091100905.1.
- 5 Dehydro 4 deoxy D glucarate → Pyruvate + 2 Hydroxy 3 oxopropanoate in the cytosol. 5 dehydro 4 deoxyglucarate aldolase (EC 4.1.2.20), no gene assigned.
- (R)-Glycerate + NAD+ ⇌ H+ + NADH + 2 Hydroxy 3 oxopropanoate in the cytosol. 2 hydroxy 3 oxopropionate reductase  NAD (EC 1.1.1, 1.1.1.60), no gene assigned.
- 2 Glyoxylate + H+ → CO2 + 2 Hydroxy 3 oxopropanoate in the cytosol. Glyoxalate carboligase (EC 4.1.1.47), encoded by WP_091105822.1.
- 3 H2O + Alpha L Arabinan → 3 L-Arabinose in the extracellular space. Alpha N arabinofuranosidase, encoded by WP_091103721.1.
- H2O + Salicin 6-phosphate → D-Glucose 6-phosphate + 2 Hydroxymethyl phenol in the cytosol. Salicin 6 phosphate glucohydrolase (EC 3.2.1.86), encoded by WP_091101307.1.

Subsystem: Carbohydrates and related molecules